Gluconeogenesis in Rhodohalobacter mucosus

Class: Carbohydrate biosynthesis. Proteins placed by automatic annotation (unreviewed entries).

Member: pyruvate, water dikinase (EC 2.7.9.2). Genes: DDZ15_08225 (A0A316TT28)
  pyruvate + ATP + H2O = phosphoenolpyruvate + AMP + phosphate + 2 H(+) [RHEA:11364]
Member: glucose-6-phosphate isomerase (EC 5.3.1.9). Genes: pgi (DDZ15_03970, A0A316TVQ3)
  alpha-D-glucose 6-phosphate = beta-D-fructose 6-phosphate [RHEA:11816]
Member: triose-phosphate isomerase (EC 5.3.1.1). Genes: tpiA (DDZ15_04850, A0A316TUQ2)
  D-glyceraldehyde 3-phosphate = dihydroxyacetone phosphate [RHEA:18585]
Member: phosphoenolpyruvate carboxykinase (ATP) (EC 4.1.1.49). Genes: pckA (DDZ15_14695, A0A316TNG2)
  oxaloacetate + ATP = phosphoenolpyruvate + ADP + CO2 [RHEA:18617]
